L-phenylalanine degradation in Pachyramphus minor

Class: Amino-acid degradation. Proteins placed by automatic annotation (unreviewed entries).

Sub-pathway: acetoacetate and fumarate from L-phenylalanine
Step 1 of 6: phenylalanine 4-monooxygenase (EC 1.14.16.1). Genes: Pah (PACMIN_R06885, A0A7K5CUJ1)
  (6R)-L-erythro-5,6,7,8-tetrahydrobiopterin + L-phenylalanine + O2 = (4aS,6R)-4a-hydroxy-L-erythro-5,6,7,8-tetrahydrobiopterin + L-tyrosine [RHEA:20273]
Step 2 of 6: tyrosine transaminase (EC 2.6.1.5); aromatic-amino-acid transaminase (EC 2.6.1.57). Genes: Tat (PACMIN_R07520, A0A7K5D4M1)
  L-tyrosine + 2-oxoglutarate = 3-(4-hydroxyphenyl)pyruvate + L-glutamate [RHEA:15093]
Step 4 of 6: homogentisate 1,2-dioxygenase (EC 1.13.11.5). Genes: Hgd (PACMIN_R04896, A0A7K5DQX7)
  homogentisate + O2 = 4-maleylacetoacetate + H(+) [RHEA:15449]
Step 5 of 6: maleylacetoacetate isomerase (EC 5.2.1.2); glutathione transferase (EC 2.5.1.18). Genes: Gstz1 (PACMIN_R10874, A0A7K5DCQ9)
  4-maleylacetoacetate = 4-fumarylacetoacetate [RHEA:14817]
  RX + glutathione = an S-substituted glutathione + a halide anion + H(+) [RHEA:16437]
Step 6 of 6: fumarylacetoacetase (EC 3.7.1.2). Genes: Fah (PACMIN_R12325, A0A7K5D8J4)
  4-fumarylacetoacetate + H2O = acetoacetate + fumarate + H(+) [RHEA:10244]
